Quorum sensing - Methylobacterium radiodurans
KEGG pathway meti02024
Organism: Methylobacterium radiodurans (Prokaryotes > Bacteria > Alphaproteobacteria > Methylobacterium)
Projected from a reference pathway through KEGG orthologs, so not all of it need apply to this organism.
Class: Cellular Processes > Cellular community - prokaryotes

Interactions and regulation (reference wiring, genes placed by orthology)
* Key: -> activation, -| inhibition, => induced expression, =| repressed expression, --- binding, -+- dissociation, ..> indirect effect, -/- lost interaction, ... state change.
* DK427_05210 [qseC] -> DK427_05215 [qseB]; DK427_21130 [kdpE] (phosphorylation)
* DK427_22570 [bjaI] is linked to DK427_22565 [bjaR1] via N-(4-Coumaroyl)-L-homoserine lactone
* DK427_22565 [bjaR1] => DK427_22570 [bjaI]
* DK427_12885 [crp] => DK427_22395 [zur]

Genes
* DK427_17830: RNA chaperone Hfq [K03666]
* trpE (DK427_04015): anthranilate synthase component I [K01657; EC 4.1.3.27]
* DK427_05655: aminodeoxychorismate/anthranilate synthase component II [K01658; EC 4.1.3.27]
* DK427_08685: glycosyl transferase [K18101; EC 2.4.1.-]
* DK427_00905: glycosyl transferase [K18101; EC 2.4.1.-]
* DK427_18200: rhamnosyltransferase [K12990; EC 2.4.1.-]
* DK427_08165: 3-deoxy-7-phosphoheptulonate synthase class II [K01626; EC 2.5.1.54]
* DK427_10830: phenazine biosynthesis protein PhzF [K06998; EC 5.3.3.17]
* DK427_05210: two-component sensor histidine kinase [K07645; EC 2.7.13.3]
* DK427_05215: DNA-binding response regulator [K07666]
* DK427_21130: DNA-binding response regulator [K07667]
* DK427_22570: autoinducer synthase [K18096; EC 2.3.1.228, 2.3.1.229, 2.3.1.-]
* DK427_22565: autoinducer-binding protein [K18098]
* DK427_02495: ABC transporter substrate-binding protein [K02055]
* DK427_02010: ABC transporter substrate-binding protein [K02055]
* DK427_02485: ABC transporter permease [K02053]
* DK427_02020: ABC transporter permease [K02053]
* DK427_02490: ABC transporter permease [K02054]
* DK427_02015: ABC transporter permease [K02054]
* DK427_02480: polyamine ABC transporter ATP-binding protein [K02052]
* DK427_02005: Fe3+/spermidine/putrescine ABC transporter ATP-binding protein [K02052]
* DK427_14380: branched chain amino acid ABC transporter substrate-binding protein [K01999]
* DK427_23265: ABC transporter permease [K01999]
* DK427_10125: branched chain amino acid ABC transporter substrate-binding protein [K01999]
* DK427_06750: branched chain amino acid ABC transporter substrate-binding protein [K01999]
* DK427_07115: ethanolamine utilization protein EutN [K01999]
* DK427_12785: ABC transporter permease [K01999]
* DK427_00655: amino acid ABC transporter substrate-binding protein [K01999]
* DK427_10925: ABC transporter substrate-binding protein [K01999]
* DK427_23805: ABC transporter substrate-binding protein [K01999]
* DK427_02340: branched-chain amino acid ABC transporter substrate-binding protein [K01999]
* DK427_10100: branched-chain amino acid ABC transporter permease LivH [K01997]
* DK427_07120: branched-chain amino acid ABC transporter permease [K01997]
* DK427_12790: branched-chain amino acid ABC transporter permease [K01997]
* DK427_00660: branched-chain amino acid ABC transporter permease [K01997]
* DK427_10930: branched-chain amino acid ABC transporter permease [K01997]
* DK427_23800: branched-chain amino acid ABC transporter permease [K01997]
* DK427_02345: branched-chain amino acid ABC transporter permease [K01997]
* DK427_00665: ABC transporter [K01995]
* DK427_10935: ABC transporter [K01995]
* DK427_07125: ABC transporter [K01995]
* DK427_23795: branched-chain amino acid ABC transporter permease [K01998]
* DK427_02350: branched-chain amino acid ABC transporter permease [K01998]
* DK427_12795: branched-chain amino acid ABC transporter permease [K01998]
* DK427_10105: branched-chain amino acid ABC transporter permease [K01998]
* DK427_10110: ABC transporter ATP-binding protein [K01995]
* DK427_12775: ABC transporter ATP-binding protein [K01995]
* DK427_23790: ABC transporter ATP-binding protein [K01995]
* DK427_02355: ABC transporter ATP-binding protein [K01995]
* DK427_23785: ABC transporter ATP-binding protein [K01996]
* livF (DK427_02360): branched-chain amino acid ABC transporter ATP-binding protein [K01996]
* DK427_00670: ABC transporter ATP-binding protein [K01996]
* livF (DK427_10940): branched-chain amino acid ABC transporter ATP-binding protein [K01996]
* DK427_12780: ABC transporter ATP-binding protein [K01996]
* DK427_10115: ABC transporter ATP-binding protein [K01996]
* DK427_23585: MBL fold metallo-hydrolase [K13075; EC 3.1.1.81]
* DK427_10235: long-chain fatty acid--CoA ligase [K01897; EC 6.2.1.3]
* DK427_03925: two-component system response regulator [K13815]
* DK427_22480: two-component system response regulator [K13815]
* DK427_12885: cyclic nucleotide-binding protein [K10914]
* DK427_22395: molybdate ABC transporter substrate-binding protein [K09823]
* ribD (DK427_07360): bifunctional diaminohydroxyphosphoribosylaminopyrimidine deaminase/5-amino-6-(5-phosphoribosylamino)uracil reductase RibD [K11752; EC 3.5.4.26, 1.1.1.193]
* DK427_14140: hypothetical protein [K09936]
* DK427_14880: EamA-like transporter family protein [K09936]
* DK427_06275: hypothetical protein [K09936]
* DK427_07995: hypothetical protein [K09936]
* DK427_22265: ABC transporter substrate-binding protein [K15580]
* DK427_22270: ABC transporter [K15581]
* DK427_22275: peptide ABC transporter permease [K15582]
* DK427_01405: ABC transporter substrate-binding protein [K02035]
* DK427_01465: peptide ABC transporter substrate-binding protein [K02035]
* DK427_21530: ABC transporter substrate-binding protein [K02035]
* DK427_02415: ABC transporter substrate-binding protein [K02035]
* DK427_06065: 4-phytase [K02035]
* DK427_22015: ABC transporter substrate-binding protein [K02035]
* DK427_01470: ABC transporter permease [K02033]
* DK427_21525: ABC transporter permease [K02033]
* DK427_22020: ABC transporter permease [K02033]
* DK427_02410: peptide ABC transporter [K02033]
* DK427_01475: peptide ABC transporter permease [K02034]
* DK427_21520: ABC transporter permease [K02034]
* DK427_22025: ABC transporter permease [K02034]
* DK427_02405: diguanylate cyclase [K02034]
* DK427_01455: ABC transporter ATP-binding protein [K02031]
* DK427_21515: methionine ABC transporter ATP-binding protein [K02031]
* dppD (DK427_22035): dipeptide ABC transporter ATP-binding protein DppD [K02031]
* DK427_02400: peptide ABC transporter ATP-binding protein [K02031]
* DK427_22030: dipeptide/oligopeptide/nickel ABC transporter ATP-binding protein [K02032]
* DK427_02395: ABC transporter ATP-binding protein [K02032]
* DK427_21510: ABC transporter ATP-binding protein [K02032]
* DK427_02215: membrane protein insertase YidC [K03217]
* secD (DK427_22680): protein translocase subunit SecD [K12257]
* DK427_22340: preprotein translocase subunit SecE [K03073]
* DK427_03995: preprotein translocase subunit SecG [K03075]
* DK427_18720: preprotein translocase subunit SecY [K03076]
* yajC (DK427_22685): preprotein translocase subunit YajC [K03210]
* DK427_14620: preprotein translocase subunit SecA [K03070; EC 7.4.2.8]
* DK427_15740: signal recognition particle-docking protein FtsY [K03110]
* DK427_03820: protein-export chaperone SecB [K03071]
